A KEGG organism pathway
Organism: Petrimonas mucosa (Prokaryotes > Bacteria > Bacteroidota > Petrimonas)
The steps and any description are KEGG's general ones. This genome's genes are matched to them by orthology.

Reactions
- Palmitoyl-CoA => 3-Dehydrosphinganine. Palmitoyl-CoA + L-Serine <=> 3-Dehydrosphinganine + CoA + CO2 (R01281, EC 2.3.1.50). Catalysed by serine palmitoyltransferase: ING2E5A_0514.
- 3-Dehydrosphinganine => Oxidized ceramide. 3-Dehydrosphinganine + Acyl-CoA <=> Oxidized ceramide + CoA (R13552, EC 2.3.1.-). Catalysed by bacterial ceramide synthase: yghO (ING2E5A_0051).
- Oxidized ceramide <=> Dihydroceramide (R13564, EC 1.-.-.-). Catalysed by ceramide reductase: ING2E5A_0639.
- Digalactosylceramide => Galactosylceramide. Digalactosylceramide + H2O <=> Galactosylceramide + D-Galactose (R04019, EC 3.2.1.22). Catalysed by alpha-galactosidase: aglC (ING2E5A_2796).
- Lactosylceramide => Glucosylceramide. Lactosylceramide + H2O <=> Glucosylceramide + D-Galactose (R03355, EC 3.2.1.23). Catalysed by beta-galactosidase: bgaM (ING2E5A_0257), lacZ1 (ING2E5A_0328), ING2E5A_0507, ING2E5A_1207, ING2E5A_2982.
- Gangliotriaosylceramide-II3 sulfate => Lactosylceramide sulfate. Gangliotriaosylceramide-II3 sulfate + H2O <=> Lactosylceramide sulfate + N-Acetyl-D-galactosamine (R12963, EC 3.2.1.52). Catalysed by hexosaminidase: nahA1 (ING2E5A_1270), nahA3 (ING2E5A_1468), nahA5 (ING2E5A_2261), nahA7 (ING2E5A_3061).
- GM4 => Galactosylceramide. Galactosylceramide + N-Acetylneuraminate <=> GM4 + H2O (R04018, EC 3.2.1.18). Catalysed by sialidase-1: nanH (ING2E5A_0651), nedA1 (ING2E5A_0835).
- Globoside => alpha-D-Galactosyl-(1->4)-beta-D-galactosyl-(1->4)-beta-D-glucosyl-(1<->1)-ceramide. alpha-D-Galactosyl-(1->4)-beta-D-galactosyl-(1->4)-beta-D-glucosyl-(1<->1)-ceramide + N-Acetyl-D-galactosamine <=> Globoside + H2O (R04184, EC 3.2.1.52). Catalysed by hexosaminidase: nahA1, nahA3, nahA5, nahA7.
- alpha-D-Galactosyl-(1->4)-beta-D-galactosyl-(1->4)-beta-D-glucosyl-(1<->1)-ceramide => Lactosylceramide. alpha-D-Galactosyl-(1->4)-beta-D-galactosyl-(1->4)-beta-D-glucosyl-(1<->1)-ceramide + H2O <=> D-Galactose + Lactosylceramide (R03618, EC 3.2.1.22). Catalysed by alpha-galactosidase: aglC.
- N-Acetyl-D-galactosaminyl-(N-acetylneuraminyl)-D-galactosyl-D-glucosylceramide => GM3. N-Acetyl-D-galactosaminyl-(N-acetylneuraminyl)-D-galactosyl-D-glucosylceramide + H2O <=> GM3 + N-Acetyl-D-galactosamine (R04586, EC 3.2.1.52). Catalysed by hexosaminidase: nahA1, nahA3, nahA5, nahA7.
- GM3 => Lactosylceramide. Lactosylceramide + N-Acetylneuraminate <=> GM3 + H2O (R03491, EC 3.2.1.18). Catalysed by sialidase-1: nanH, nedA1.
- GA2 => Lactosylceramide. GA2 + H2O <=> Lactosylceramide + N-Acetyl-D-galactosamine (R03492, EC 3.2.1.52). Catalysed by hexosaminidase: nahA1, nahA3, nahA5, nahA7.

This pathway is Sphingolipid metabolism - Petrimonas mucosa.
KEGG pathway pmuc00600
Class: Metabolism > Lipid metabolism
